Cellular respiration > tricarboxylic acid cycle > succinate dehydrogenase complex
Punica granatum, MapMan bin assignment (PLAZA 5.0)

Identifier: 2.3.6
Parent bin: Cellular respiration > tricarboxylic acid cycle
Child terms with annotated genes: Cellular respiration > tricarboxylic acid cycle > succinate dehydrogenase complex > components (9); Cellular respiration > tricarboxylic acid cycle > succinate dehydrogenase complex > assembly (2)

Cellular respiration > tricarboxylic acid cycle > succinate dehydrogenase complex > components (9):
PGR044G2108 PGR031G1065 PGR119G0879 PGR083G0008 PGR083G2197 PGR102G1585 PGR102G1179 PGR142G3931 PGR083G2074

Cellular respiration > tricarboxylic acid cycle > succinate dehydrogenase complex > assembly (2):
PGR119G0545, PGR042G3637
